Osmoregulated periplasmic glucan (OPG) biosynthesis in Sphingobium herbicidovorans NBRC 16415

Class: Glycan metabolism. Proteins placed by automatic annotation (unreviewed entries).

Other members. Genes: BV98_002954 (A0A086P6V9)
